A KEGG organism pathway
Organism: Roseateles depolymerans (Prokaryotes > Bacteria > Betaproteobacteria > Roseateles)
The steps and any description are KEGG's general ones. This genome's genes are matched to them by orthology.

## Reaction sequence 1
Step 1: D-Glucose 1-phosphate => dTDP-glucose. dTTP + D-Glucose 1-phosphate <=> Diphosphate + dTDP-glucose (R02328, EC 2.7.7.24). Catalysed by glucose-1-phosphate thymidylyltransferase: RD2015_3861.
Step 2: dTDP-glucose => dTDP-4-oxo-6-deoxy-D-glucose. dTDP-glucose <=> dTDP-4-oxo-6-deoxy-D-glucose + H2O (R06513, EC 4.2.1.46). Catalysed by dTDP-glucose 4,6-dehydratase: RD2015_3859.
Step 3: dTDP-4-oxo-6-deoxy-D-glucose <=> dTDP-4-dehydro-beta-L-rhamnose (R06514, EC 5.1.3.13). Catalysed by dTDP-4-dehydrorhamnose 3,5-epimerase: RD2015_3862, RD2015_4040.
Step 4: dTDP-4-dehydro-beta-L-rhamnose => dTDP-L-rhamnose. dTDP-L-rhamnose + NADP+ <=> dTDP-4-dehydro-beta-L-rhamnose + NADPH + H+ (R02777, EC 1.1.1.133). Catalysed by dTDP-4-dehydrorhamnose reductase: RD2015_3860.

## Compounds on the reference map, across all species
D-Glucose 1-phosphate; dTDP-4-dehydro-beta-L-rhamnose; dTDP-glucose; dTDP-6-deoxy-beta-L-talose; dTDP-L-rhamnose; dTDP-4-amino-4,6-dideoxy-D-glucose; dTDP-D-glucuronate; dTDP-3,4-dioxo-2,6-dideoxy-D-glucose; dTDP-D-fucose; dTDP-4-dimethylamino-4,6-dideoxy-5-C-methyl-D-allose; dTDP-4-oxo-5-C-methyl-L-rhamnose; dTDP-4-amino-4,6-dideoxy-5-C-methyl-D-allose; dTDP-4-oxo-6-deoxy-D-glucose; dTDP-3-oxo-6-deoxy-D-glucose; dTDP-3-oxo-4,6-dideoxy-D-glucose; dTDP-3-amino-3,4,6-trideoxy-D-glucose; dTDP-D-desosamine; dTDP-6-deoxy-D-allose; dTDP-3-methyl-4-oxo-2,6-dideoxy-L-allose; dTDP-L-mycarose; Maltol; dTDP-L-megosamine; dTDP-L-olivose; dTDP-L-oleandrose; dTDP-4-oxo-2,6-dideoxy-D-glucose; dTDP-3-amino-3,6-dideoxy-D-glucose; dTDP-4-oxo-6-deoxy-D-allose; dTDP-4-oxo-2,6-dideoxy-L-mannose; dTDP-4-oxo-2,6-dideoxy-D-allose; dTDP-D-mycaminose; dTDP-3-amino-2,3,6-trideoxy-4-keto-D-glucose; dTDP-5-dimethyl-L-lyxose; dTDP-3-oxo-2,6-dideoxy-D-glucose; dTDP-2,6-dideoxy-D-kanosamine; dTDP-D-angolosamine; dTDP-4-oxo-2,3,6-trideoxy-D-glucose; dTDP-4-amino-2,3,4,6-tetradeoxy-D-glucose; dTDP-D-forosamine; dTDP-3-methyl-4-oxo-2,6-dideoxy-D-glucose; dTDP-3-amino-3,6-dideoxy-alpha-D-galactopyranose; dTDP-3-dimethylamino-3,6-dideoxy-alpha-D-galactopyranose; dTDP-3-dehydro-6-deoxy-alpha-D-galactopyranose; dTDP-3-acetamido-3,6-dideoxy-alpha-D-galactopyranose; dTDP-alpha-D-fucofuranose; dTDP-3-O-methyl-4-oxo-2,6-dideoxy-L-mannose; dTDP-3-N,N-dimethylamino-2,3,6-trideoxy-4-keto-D-glucose; dTDP-3-N,N-dimethylamino-4-oxo-2,3,6-trideoxy-L-allose; dTDP-4-hydroxyamino-4,6-dideoxy-alpha-D-glucose; dTDP-4-deoxy-4-thio-alpha-D-digitoxose; dTDP-3-O-methyl-beta-L-rhamnose; dTDP-4-oxo-alpha-D-xylose; dTDP-4-oxo-2-deoxy-alpha-D-pentos-2-ene; dTDP-4-oxo-2-deoxy-beta-L-xylose; dTDP-4-amino-2,4-dideoxy-beta-L-xylose; dTDP-4-methylamino-2,4-dideoxy-beta-L-xylose; dTDP-4-ethylamino-3-O-methyl-2,4-dideoxy-L-threo-pentopyranose; dTDP-3-methyl-4-oxo-alpha-D-ribopyranose; dTDP-madurosamine

The pathway described above: Polyketide sugar unit biosynthesis - Roseateles depolymerans
KEGG pathway rdp00523
Class: Metabolism > Metabolism of terpenoids and polyketides

## Modules complete in this genome
  dTDP-L-Rha biosynthesis, Glc-1P => dTDP-L-Rha (M00793)

## Related pathways
  Novobiocin biosynthesis; Amino sugar and nucleotide sugar metabolism; Streptomycin biosynthesis
